A KEGG organism pathway
Organism: Bifidobacterium canis SY61
Derived from the reference map by orthology, which does not show that the pathway is active here.
Only part of this genome's gene assignments is listed here.

[Genes]
- atpA (BCSY61_11410): F-type H+/Na+-transporting ATPase subunit alpha [K02111; EC 7.1.2.2, 7.2.2.1]
- atpD (BCSY61_11430): F-type H+/Na+-transporting ATPase subunit beta [K02112; EC 7.1.2.2, 7.2.2.1]

Name of this pathway: Photosynthesis - Bifidobacterium canis SY61
KEGG pathway bfca00195
Class: Metabolism > Energy metabolism
